Phospholipid biosynthesis in Nicoliella spurrieriana SGEP1 A5

Genome GCF_023380205.1 (Bacilli); 5 of 8 orthologous groups present.

- PlsC, 1-acyl-sn-glycerol-3-phosphate acyltransferase (COG0204; EC 2.3.1.51): MOO44_RS06285 (WP_260116294.1, 206 aa)
- CdsA, CDP-diglyceride synthetase (COG0575; EC 2.7.7.41): MOO44_RS06335 (WP_260116304.1, 262 aa)
- Cls, Phosphatidylserine/phosphatidylglycerophosphate/cardiolipin synthase (COG1502; EC 2.7.8.8): MOO44_RS03435 (WP_260117024.1, 481 aa)
- PgsA, Phosphatidylglycerophosphate synthase (COG0558; EC 2.7.8.5): MOO44_RS08035 (WP_260116604.1, 193 aa)
- PgpB, Membrane-associated phospholipid phosphatase (COG0671; EC 3.1.3.27): MOO44_RS00415 (WP_260115948.1, 594 aa), MOO44_RS05280 (WP_260116142.1, 225 aa)
Not found in this genome: PlsB (COG2937), Psd (COG0688), PgpA (COG1267)
